Pantothenate and CoA biosynthesis - Spiroplasma monobiae
KEGG pathway smoo00770
Organism: Spiroplasma monobiae (Prokaryotes > Bacteria > Mycoplasmatota > Spiroplasma)
Genes are placed on KEGG's reference pathway by orthology. The organism may not use every step.
Only part of this genome's gene assignments is listed here.
Class: Metabolism > Metabolism of cofactors and vitamins

[Coenzyme A biosynthesis, pantothenate => CoA (module M00120, complete in this genome)]
1. Pantothenate => D-4'-Phosphopantothenate. ATP + Pantothenate <=> ADP + D-4'-Phosphopantothenate (R03018, EC 2.7.1.33). Catalysed by type III pantothenate kinase: coaX (SMONO_v1c07100).
2. D-4'-Phosphopantothenate => (R)-4'-Phosphopantothenoyl-L-cysteine. CTP + D-4'-Phosphopantothenate + L-Cysteine <=> CMP + Diphosphate + (R)-4'-Phosphopantothenoyl-L-cysteine (R04231, EC 6.3.2.5). Catalysed by phosphopantothenoylcysteine decarboxylase / phosphopantothenate---cysteine ligase: dfp (SMONO_v1c03910).
3. (R)-4'-Phosphopantothenoyl-L-cysteine => Pantetheine 4'-phosphate. (R)-4'-Phosphopantothenoyl-L-cysteine <=> Pantetheine 4'-phosphate + CO2 (R03269, EC 4.1.1.36). Catalysed by phosphopantothenoylcysteine decarboxylase / phosphopantothenate---cysteine ligase: dfp.
4. Pantetheine 4'-phosphate <=> Dephospho-CoA. ATP + Pantetheine 4'-phosphate <=> Diphosphate + Dephospho-CoA (R03035, EC 2.7.7.3). Catalysed by pantetheine-phosphate adenylyltransferase: coaD (SMONO_v1c07090).
5. Dephospho-CoA => CoA. ATP + Dephospho-CoA <=> ADP + CoA (R00130, EC 2.7.1.24). Catalysed by dephospho-CoA kinase: coaE (SMONO_v1c04400).

[Further reactions]
- CoA + Apo-[acyl-carrier protein] => Acyl-carrier protein + Adenosine 3',5'-bisphosphate. CoA + Apo-[acyl-carrier protein] <=> Adenosine 3',5'-bisphosphate + Acyl-carrier protein (R01625, EC 2.7.8.7). Catalysed by holo-[acyl-carrier protein] synthase: acpS (SMONO_v1c05790).
- Pantetheine => Pantetheine 4'-phosphate. ATP + Pantetheine <=> ADP + Pantetheine 4'-phosphate (R02971, EC 2.7.1.33). Catalysed by type III pantothenate kinase: coaX.
- N-((R)-Pantothenoyl)-L-cysteine => (R)-4'-Phosphopantothenoyl-L-cysteine. ATP + N-((R)-Pantothenoyl)-L-cysteine <=> ADP + (R)-4'-Phosphopantothenoyl-L-cysteine (R04391, EC 2.7.1.33). Catalysed by type III pantothenate kinase: coaX.

[Modules complete in this genome]
- Coenzyme A biosynthesis, pantothenate => CoA (M00120)
